Organism: Vandammella animalimorsus. Proteins placed by automatic annotation (unreviewed entries).

Sub-pathway: succinyl-CoA from propanoyl-CoA
Step 1 of 3: propionyl-CoA carboxylase (EC 6.4.1.3); biotin carboxylase (EC 6.3.4.14). Genes: accC (CK625_03065, A0A2A2ALG8)
  propanoyl-CoA + hydrogencarbonate + ATP = (S)-methylmalonyl-CoA + ADP + phosphate + H(+) [RHEA:23720]
  butanoyl-CoA + hydrogencarbonate + ATP = (2S)-ethylmalonyl-CoA + ADP + phosphate + H(+) [RHEA:59520]
  N(6)-biotinyl-L-lysyl-[protein] + hydrogencarbonate + ATP = N(6)-carboxybiotinyl-L-lysyl-[protein] + ADP + phosphate + H(+) [RHEA:13501]

Pathway: propanoyl-CoA degradation (metabolic intermediate metabolism) in Vandammella animalimorsus.
